Organism: Setaria italica
Source: MapMan bin assignment (PLAZA 5.0)

Genes assigned to this bin (3):
- Seita.2G002200
- Seita.1G138300
- Seita.2G001600

MapMan bin: Phytohormone action > abscisic acid > perception and signalling > receptor activities > recruitment factor (CAR)
Identifier: 11.1.2.1.2
Parent bin: Phytohormone action > abscisic acid > perception and signalling > receptor activities
